Porphyrin metabolism - Salipiger bruguierae H15
KEGG pathway sbru00860
Organism: Salipiger bruguierae H15
Derived from the reference map by orthology, which does not show that the pathway is active here.
Only part of this genome's gene assignments is listed here.
Class: Metabolism > Metabolism of cofactors and vitamins

[Reactions]
* Cobalt-sirohydrochlorin => Cobalt-factor III. Cobalt-sirohydrochlorin + S-Adenosyl-L-methionine <=> Cobalt-factor III + S-Adenosyl-L-homocysteine (R05808, EC 2.1.1.151). Catalysed by precorrin-2/cobalt-factor-2 C20-methyltransferase: PVT71_20850.
* Precorrin 2 => Precorrin 3A. S-Adenosyl-L-methionine + Precorrin 2 <=> S-Adenosyl-L-homocysteine + Precorrin 3A + H+ (R03948, EC 2.1.1.130). Catalysed by precorrin-2/cobalt-factor-2 C20-methyltransferase: PVT71_20850.
* Hydrogenobyrinate a,c diamide => Cob(II)yrinate a,c diamide. Hydrogenobyrinate a,c diamide + Cobalt ion + ATP + H2O <=> Cob(II)yrinate a,c diamide + Orthophosphate + ADP + H+ (R05227, EC 6.6.1.2). Catalysed by cobaltochelatase CobT: cobT (PVT71_11100).
* L-Glutamate => L-Glutamyl-tRNA(Glu). tRNA(Glu) + L-Glutamate + ATP <=> L-Glutamyl-tRNA(Glu) + Diphosphate + AMP (R05578, EC 6.1.1.17). Catalysed by glutamyl-tRNA synthetase: gltX (PVT71_06220), gltX (PVT71_13435).
